DNA replication in Acetobacter persici

Class: Genetic information processing. Proteins placed by automatic annotation (unreviewed entries).

Member: ribonucleoside-diphosphate reductase (EC 1.17.4.1). Genes: DmAi_04440 (A0A1U9LCM2), DmAi_04430 (A0A6V8I4I6)
  a 2'-deoxyribonucleoside 5'-diphosphate + [thioredoxin]-disulfide + H2O = a ribonucleoside 5'-diphosphate + [thioredoxin]-dithiol [RHEA:23252]
